Carbon fixation in photosynthetic organisms - Streptomyces fagopyri
KEGG pathway sfy00710
Organism: Streptomyces fagopyri (Prokaryotes > Bacteria > Actinomycetota > Streptomyces)
The steps and any description are KEGG's general ones. This genome's genes are matched to them by orthology.
Only part of this genome's gene assignments is listed here.
Class: Metabolism > Energy metabolism

CAM (Crassulacean acid metabolism), dark (module M00168, complete in this genome):
1) Phosphoenolpyruvate + CO2 => Oxaloacetate. Orthophosphate + Oxaloacetate <=> H2O + Phosphoenolpyruvate + CO2 (R00345, EC 4.1.1.31). Catalysed by phosphoenolpyruvate carboxylase: GFH48_23815.
2) Oxaloacetate => (S)-Malate. (S)-Malate + NAD+ <=> Oxaloacetate + NADH + H+ (R00342, EC 1.1.1.37). Catalysed by malate dehydrogenase: GFH48_16865.

Reductive pentose phosphate cycle (Calvin cycle) (module M00165, partly present):
1) CO2 + D-Ribulose 1,5-bisphosphate => 3-Phospho-D-glycerate. Reaction R00024.
2) 3-Phospho-D-glycerate => 3-Phospho-D-glyceroyl phosphate. ATP + 3-Phospho-D-glycerate <=> ADP + 3-Phospho-D-glyceroyl phosphate (R01512, EC 2.7.2.3). Catalysed by phosphoglycerate kinase: pgk (GFH48_30385).
3) 3-Phospho-D-glyceroyl phosphate => D-Glyceraldehyde 3-phosphate. D-Glyceraldehyde 3-phosphate + Orthophosphate + NAD+ <=> 3-Phospho-D-glyceroyl phosphate + NADH + H+ (R01061, EC 1.2.1.12). Catalysed by glyceraldehyde 3-phosphate dehydrogenase (phosphorylating): gap (GFH48_30380).
4) D-Glyceraldehyde 3-phosphate <=> Glycerone phosphate (R01015, EC 5.3.1.1). Catalysed by triosephosphate isomerase (TIM): GFH48_30390.
5) D-Glyceraldehyde 3-phosphate + Glycerone phosphate => D-Fructose 1,6-bisphosphate. D-Fructose 1,6-bisphosphate <=> Glycerone phosphate + D-Glyceraldehyde 3-phosphate (R01068, EC 4.1.2.13). Catalysed by fructose-bisphosphate aldolase, class II: fbaA (GFH48_19535).
6) D-Fructose 1,6-bisphosphate => D-Fructose 6-phosphate. D-Fructose 1,6-bisphosphate + H2O <=> D-Fructose 6-phosphate + Orthophosphate (R00762, EC 3.1.3.11). Catalysed by fructose-1,6-bisphosphatase II: glpX (GFH48_15675).
7) D-Fructose 6-phosphate + D-Glyceraldehyde 3-phosphate <=> D-Erythrose 4-phosphate + D-Xylulose 5-phosphate (R01067, EC 2.2.1.1). Catalysed by transketolase: GFH48_07950.
8) D-Erythrose 4-phosphate + Glycerone phosphate => Sedoheptulose 1,7-bisphosphate. Sedoheptulose 1,7-bisphosphate <=> Glycerone phosphate + D-Erythrose 4-phosphate (R01829, EC 4.1.2.13). Catalysed by fructose-bisphosphate aldolase, class II: fbaA.
9) From the product of step 7: D-Erythrose 4-phosphate + D-Fructose 6-phosphate => Sedoheptulose 7-phosphate + D-Glyceraldehyde 3-phosphate. Sedoheptulose 7-phosphate + D-Glyceraldehyde 3-phosphate <=> D-Erythrose 4-phosphate + D-Fructose 6-phosphate (R08575, EC 2.2.1.2). Catalysed by transaldolase: tal (GFH48_08805), tal (GFH48_30430).
10) From the product of step 8: Sedoheptulose 1,7-bisphosphate => Sedoheptulose 7-phosphate. Reaction R01845.
11) Sedoheptulose 7-phosphate + D-Glyceraldehyde 3-phosphate <=> D-Ribose 5-phosphate + D-Xylulose 5-phosphate (R01641, EC 2.2.1.1). Catalysed by transketolase: GFH48_07950.
12) D-Ribose 5-phosphate => D-Ribulose 5-phosphate. Reaction R01056.
13) From the product of step 11: D-Xylulose 5-phosphate => D-Ribulose 5-phosphate. D-Ribulose 5-phosphate <=> D-Xylulose 5-phosphate (R01529, EC 5.1.3.1). Catalysed by ribulose-phosphate 3-epimerase: rpe (GFH48_33195).
14) D-Ribulose 5-phosphate => D-Ribulose 1,5-bisphosphate. Reaction R01523.

Further reactions:
* Pyruvate => Phosphoenolpyruvate. ATP + Pyruvate + Orthophosphate <=> AMP + Phosphoenolpyruvate + Diphosphate (R00206, EC 2.7.9.1). Catalysed by pyruvate, orthophosphate dikinase: GFH48_27370.

Modules complete in this genome:
* CAM (Crassulacean acid metabolism), dark (M00168)
